Glutathione metabolism - Anolis carolinensis (green anole)
KEGG pathway acs00480
Organism: Anolis carolinensis (green anole) (Eukaryotes > Animals > Reptiles > Squamata)
Projected from a reference pathway through KEGG orthologs, so not all of it need apply to this organism.
Class: Metabolism > Metabolism of other amino acids

Glutathione biosynthesis, glutamate => glutathione (module M00118, complete in this genome)
1) L-Glutamate => gamma-L-Glutamyl-L-cysteine. ATP + L-Glutamate + L-Cysteine <=> ADP + Orthophosphate + gamma-L-Glutamyl-L-cysteine (R00894, EC 6.3.2.2). Catalysed by glutamate---cysteine ligase catalytic subunit: gclc (100554798); glutamate---cysteine ligase regulatory subunit: gclm (100565105).
2) gamma-L-Glutamyl-L-cysteine => Glutathione. ATP + gamma-L-Glutamyl-L-cysteine + Glycine <=> ADP + Orthophosphate + Glutathione (R00497, EC 6.3.2.3). Catalysed by glutathione synthase: gss (100560845).

Further reactions
* gamma-L-Glutamyl-L-cysteine => L-Cysteine + 5-Oxoproline. gamma-L-Glutamyl-L-cysteine <=> 5-Oxoproline + L-Cysteine (R02743, EC 4.3.2.9). Catalysed by gamma-glutamylcyclotransferase: ggct (100558545).
* 5-Oxoproline => L-Glutamate. ATP + 5-Oxoproline + 2 H2O <=> ADP + Orthophosphate + L-Glutamate (R00251, EC 3.5.2.9). Catalysed by 5-oxoprolinase (ATP-hydrolysing): oplah (103281439), oplah (103282135).
* NADPH + Glutathione disulfide => NADP+ + Glutathione. 2 Glutathione + NADP+ <=> Glutathione disulfide + NADPH + H+ (R00115, EC 1.8.1.7). Catalysed by glutathione reductase (NADPH): gsr (100561262).
* Glutathione => Glutathione disulfide. Hydrogen peroxide + 2 Glutathione <=> Glutathione disulfide + 2 H2O (R00274, EC 1.11.1.9). Catalysed by glutathione peroxidase: gpx8 (100557276), gpx1 (100560831), gpx3 (100562072), gpx7 (100562945), gpx2 (103278966).
* Glutathione => Cys-Gly + L-Glutamate. Glutathione + H2O <=> Cys-Gly + L-Glutamate (R00494, EC 3.4.19.13). Catalysed by gamma-glutamyltranspeptidase / glutathione hydrolase: 100561816, ggt7 (100564716); gamma-glutamyltranspeptidase / glutathione hydrolase / leukotriene-C4 hydrolase: ggt1 (100554005), ggt5 (100555377).
* Cys-Gly => Glycine + L-Cysteine. Cys-Gly + H2O <=> L-Cysteine + Glycine (R00899, EC 3.4.11.1, 3.4.11.2). Catalysed by aminopeptidase N: anpep (100562984); cytosol aminopeptidase: lap3 (100558084).
* Glutathione + L-Amino acid => (5-L-Glutamyl)-L-amino acid + Cys-Gly. Glutathione + L-Amino acid <=> Cys-Gly + (5-L-Glutamyl)-L-amino acid (R01262, EC 2.3.2.2). Catalysed by gamma-glutamyltranspeptidase / glutathione hydrolase: 100561816, ggt7; gamma-glutamyltranspeptidase / glutathione hydrolase / leukotriene-C4 hydrolase: ggt1, ggt5.
* (5-L-Glutamyl)-L-amino acid <=> 5-Oxoproline + L-Amino acid (R03749, EC 4.3.2.9). Catalysed by gamma-glutamylcyclotransferase: ggct.
* Glutathione => Glutathione disulfide. Insulin + 2 Glutathione <=> Reduced insulin + Glutathione disulfide (R02824, EC 1.8.4.2). Catalysed by protein-disulfide reductase (glutathione): txndc12 (100562080).
* Glutathione => Glutathione disulfide. Lipid hydroperoxide + 2 Glutathione <=> Lipid + Glutathione disulfide + 2 H2O (R03167, EC 1.11.1.12). Catalysed by phospholipid-hydroperoxide glutathione peroxidase: gpx4 (100563257).
* RX + Glutathione => R-S-Glutathione. RX + Glutathione <=> Halide + R-S-Glutathione (R03522, EC 2.5.1.18). Catalysed by glutathione S-transferase: 100552501, 100552698, 100552897, 100553097, 100553289, 100553624, 100553709, 100553824, 100553910, 100554103, 100554292, 100554488, 100556942, 100557138, 100557333, 100559708, gsto1 (100560441), mgst1 (100563748), mgst3 (100567286); glutathione S-transferase kappa 1: gstk1 (100563685); glutathione S-transferase P: 100562923, 100565219; glutathione transferase: lancl1 (100558591).
* R-S-Glutathione => R-S-Cysteinylglycine + L-Glutamate. R-S-Glutathione + H2O <=> R-S-Cysteinylglycine + L-Glutamate (R03916, EC 2.3.2.2). Catalysed by gamma-glutamyltranspeptidase / glutathione hydrolase: 100561816, ggt7; gamma-glutamyltranspeptidase / glutathione hydrolase / leukotriene-C4 hydrolase: ggt1, ggt5.
* R-S-Cysteinylglycine => S-Substituted L-cysteine + Glycine. R-S-Cysteinylglycine + H2O <=> S-Substituted L-cysteine + Glycine (R04951, EC 3.4.11.1, 3.4.11.2). Catalysed by aminopeptidase N: anpep; cytosol aminopeptidase: lap3.
* S-Substituted L-cysteine + Acetyl-CoA => S-Substituted N-acetyl-L-cysteine. Acetyl-CoA + S-Substituted L-cysteine <=> CoA + S-Substituted N-acetyl-L-cysteine (R04950, EC 2.3.1.80). Catalysed by N-acetyltransferase 8: 100565860, nat8 (100566062), 103281262.
* Glutathione => Glutathione disulfide. Protein dithiol + Glutathione disulfide <=> Protein disulfide + 2 Glutathione (R03915, EC 1.8.4.2). Catalysed by protein-disulfide reductase (glutathione): txndc12.
* Glutathione <=> Cys-Gly + 5-Oxoproline (R11861, EC 4.3.2.7). Catalysed by glutathione-specific gamma-glutamylcyclotransferase: chac1 (100555682), chac2 (103277575).
* Glutathione => Glutathione disulfide. 2 Glutathione + ROOH <=> Glutathione disulfide + H2O + ROH (R12578, EC 1.11.1.27). Catalysed by peroxiredoxin 6: prdx6 (100551732).
* Spermidine => Spermine. S-Adenosylmethioninamine + Spermidine <=> 5'-Methylthioadenosine + Spermine (R02869, EC 2.5.1.22). Catalysed by spermine synthase: sms (100552713), 100561005.
* Tryparedoxin => Tryparedoxin disulfide. 2'-Deoxyribonucleoside diphosphate + Tryparedoxin disulfide + H2O <=> Ribonucleoside diphosphate + Tryparedoxin (R08363, EC 1.17.4.1). Catalysed by ribonucleoside-diphosphate reductase subunit M1: rrm1 (100562780); ribonucleoside-diphosphate reductase subunit M2: rrm2b (100566226), rrm2 (100568029).
* Trypanothione => Trypanothione disulfide. 2'-Deoxyribonucleoside diphosphate + Trypanothione disulfide + H2O <=> Ribonucleoside diphosphate + Trypanothione (R08364, EC 1.17.4.1). Catalysed by ribonucleoside-diphosphate reductase subunit M1: rrm1; ribonucleoside-diphosphate reductase subunit M2: rrm2b, rrm2.
* NADP+ => NADPH. Isocitrate + NADP+ <=> 2-Oxoglutarate + CO2 + NADPH + H+ (R00267, EC 1.1.1.42). Catalysed by isocitrate dehydrogenase: idh2 (100564823), idh1 (100566676).
* NADP+ => NADPH. beta-D-Glucose 6-phosphate + NADP+ <=> D-Glucono-1,5-lactone 6-phosphate + NADPH + H+ (R02736, EC 1.1.1.363, 1.1.1.49). Catalysed by glucose-6-phosphate 1-dehydrogenase: g6pd (100555323).
* L-Ornithine => Putrescine. L-Ornithine <=> Putrescine + CO2 (R00670, EC 4.1.1.17). Catalysed by ornithine decarboxylase: odc1 (100567639).
* Putrescine => Spermidine. S-Adenosylmethioninamine + Putrescine <=> 5'-Methylthioadenosine + Spermidine (R01920, EC 2.5.1.16). Catalysed by spermidine synthase: srm (100565663).
* Cadaverine => Aminopropylcadaverine. S-Adenosylmethioninamine + Cadaverine <=> 5'-Methylthioadenosine + Aminopropylcadaverine (R08359, EC 2.5.1.16). Catalysed by spermidine synthase: srm.

Compounds on the reference map, across all species
NADPH; NADP+; Acetyl-CoA; L-Glutamate; Glycine; Glutathione; Ascorbate; L-Ornithine; L-Cysteine; Glutathione disulfide; Putrescine; L-Amino acid; Spermidine; gamma-L-Glutamyl-L-cysteine; Spermine; RX; Cys-Gly; Cadaverine; 5-Oxoproline; Trypanothione; R-S-Glutathione; Trypanothione disulfide; Bis-gamma-glutamylcystine; (5-L-Glutamyl)-L-amino acid; Dehydroascorbate; S-Substituted L-cysteine; S-Substituted N-acetyl-L-cysteine; R-S-Cysteinylglycine; Glutathionylspermidine; Glutathionylspermine; Bis(glutathionyl)spermine; Bis(glutathionyl)spermine disulfide; Aminopropylcadaverine; Glutathionylaminopropylcadaverine; Homotrypanothione; Homotrypanothione disulfide; Tryparedoxin; Tryparedoxin disulfide

Modules complete in this genome
* Glutathione biosynthesis, glutamate => glutathione (M00118)

Related pathways
* Arginine biosynthesis; Alanine, aspartate and glutamate metabolism; Cysteine and methionine metabolism; Taurine and hypotaurine metabolism
